Glutamate metabolism in Devosia riboflavina IFO13584
Subsystem of EMBL GEMs Devosia riboflavina IFO13584, a genome-scale metabolic model of Devosia riboflavina IFO13584. It holds 4 reactions and 6 genes.
The model file names no subsystems; reactions are grouped by the subsystem or pathway that their identifiers have in BiGG, VMH, KEGG or MetaCyc, so a group may be only a fragment of its pathway.

1. Glutamine synthetase, EC 6.3.1.2
   ATP + L-Glutamate + Ammonium → ADP + L-Glutamine + H+ + Phosphate  (cytosol)
   Genes: WP_035079034.1 or WP_035085476.1

2. Glutamate synthase (NADPH), EC 1.4.1.13
   2-Oxoglutarate + L-Glutamine + H+ + NADPH → 2 L-Glutamate + NADP+  (cytosol)
   Genes: WP_035086986.1 and WP_084587867.1

3. Glutamate dehydrogenase  NAD, EC 1.4.1.4
   L-Glutamate + H2O + NAD+ → 2-Oxoglutarate + H+ + NADH + Ammonium  (cytosol)
   Genes: WP_051960943.1

4. Glutamate dehydrogenase (NADP), EC 1.4.1.4
   L-Glutamate + H2O + NADP+ ⇌ 2-Oxoglutarate + H+ + NADPH + Ammonium  (cytosol)
   Genes: WP_035086082.1